Organism: Vagococcus penaei. Proteins placed by automatic annotation (unreviewed entries).

Member: glycerol-3-phosphate dehydrogenase [NAD(P)(+)] (EC 1.1.1.94); glycerol-3-phosphate dehydrogenase (NAD(+)) (EC 1.1.1.8). Genes: gpsA (BW732_08860, A0A1Q2D7M1)
  sn-glycerol 3-phosphate + NAD(+) = dihydroxyacetone phosphate + NADH + H(+) [RHEA:11092]
  sn-glycerol 3-phosphate + NADP(+) = dihydroxyacetone phosphate + NADPH + H(+) [RHEA:11096]

Pathway: glycerophospholipid metabolism (membrane lipid metabolism) in Vagococcus penaei.
